Parthanatos cell death signaling pathway
Organism: Equus caballus. WikiPathways WP5585.
This pathway was inferred from Homo sapiens pathway WP5585.gpml (WP5585_r140450) with a 100.0% conversion rate.
Classified as: cell death pathway; regulatory pathway

This is pathway is an illustration for pathanatos. Parthanatos is a cell death signaling pathway in which excessive oxidative damage to DNA leads to over-activation of poly(ADP-ribose) polymerase (PARP). PARP then generates the formation of large poly(ADP-ribose) polymers that induce the release of apoptosis-inducing factor from the outer mitochondrial membrane.

How the pathway is wired (the order is not curated; it follows the arrows of the diagram):
1. superoxide anion radical leads to ONOO- (PMID 8944624, 10407030)
2. ONOO- leads to [DNA damage] [nucleus] (PMID 7643121, 12152205)
3. [DNA damage] [nucleus] stimulates PARP1 (PMID 7643121, 12152205, 8080500)
4. [DNA damage] [nucleus] leads to [Cell death]
5. NO is converted to ONOO- (PMID 10407030, 8944624)
6. ROS leads to [DNA damage] [nucleus] (PMID PMC6859528)
7. Nicotinamide adenine dinucleotide(NAD+) cleaves ADP-riboses (PMID 8080500)
8. ADP-riboses is covalently bonded to PAR polymers (catalysed by PARP1; PMID 8080500)
9. PAR polymers binds AIFM1 [mitochondria] (PMID 21467298)
10. AIFM1 [mitochondria] leads to (MIF, AIFM1) (PMID 27846469)
11. (MIF, AIFM1) leads to (MIF, AIFM1) (PMID 27846469)
12. (MIF, AIFM1) cleaves MIF [nucleus] (PMID 27846469, 32381174)
13. MIF [nucleus] binds Double-stranded DNA [nucleus] (PMID 32381174)
14. Double-stranded DNA [nucleus] leads to [DNA damage] [nucleus] (PMID 27846469)

Members (3): MIF, PARP1, AIFM1

Compounds: Nicotinamide adenine dinucleotide(NAD+) (CHEBI:15846), superoxide anion radical (CHEBI:18421), Double-stranded DNA (CHEBI:4705), ADP-riboses (CHEBI:16960), ROS (CHEBI:70982), NO (CHEBI:16480), ONOO- (CHEBI:25941)

Linked pathways: DNA damage; Cell death
References:
- . PMID 8944624
- . PMID PMC6859528
- . PMID 27846469
- Wang Y et al. (2011) Poly(ADP-ribose) (PAR) binding to apoptosis-inducing factor is critical for PAR polymerase-1-dependent cell death (parthanatos). Sci Signal. PMID 21467298
- . PMID 8080500
- . PMID 12152205
- . PMID 7643121
- . PMID 32381174
- . PMID 10407030